L-arginine degradation via ADI pathway in Streptobacillus moniliformis DSM 12112

Class: Amino-acid degradation. Proteins placed by automatic annotation (unreviewed entries).

Sub-pathway: carbamoyl phosphate from L-arginine
Step 1 of 2: arginine deiminase (EC 3.5.3.6). Genes: arcA (Smon_0181, D1AWJ2)
  L-arginine + H2O = L-citrulline + NH4(+) [RHEA:19597]
